Exchange and demand reactions in Microbacterium yannicii PS01
Subsystem of EMBL GEMs Microbacterium yannicii PS01, a genome-scale metabolic model of Microbacterium yannicii PS01. It holds 145 reactions.

Boundary reactions, extracellular space, both ways: (S)-Propane-1,2-diol; D-Glucose; H2O; H+; 2-Phosphoglycolate; 3 Hydroxyphenylacetic acid; L-alanine-D-glutamate-meso-2,6-diaminoheptanedioate; 4-Hydroxybenzoate; L-Alanine; 4-Hydroxy-L-threonine; Chloride; L-alanine-D-glutamate-meso-2,6-diaminoheptanedioate-D-alanine; Dextrin; L-Arabinose; Acetoacetate; Acetaldehyde; Choline; Phosphate; Adenosine; Inosine; Ammonium; Adenine; L-Malate; D-Alanyl-D-alanine; L-Asparagine; D-Alanine; L-Glutamine; L-Arginine; AMP; Cys-Gly; Maltose; N-Acetyl-D-glucosamine(anhydrous)N-Acetylmuramic acid; D Arabinose; Fe3+; L-Lysine; Ornithine; L-Aspartate; Potassium; L-Proline; Beta-Alanine; Cellobiose; Methanol; R R 2 3 Butanediol; Calcium; Catechol; Choline sulfate; Citrate; Magnesium; Mn2+; Co2+; Zinc; Succinate; CMP; CO2; Cytosine; Cu2+; O2; Cytidine; Diacetyl; Deoxyadenosine; DAMP; Decanoate (n-C10:0); DCMP; Deoxycytidine; Dodecanoate (n-C12:0); 2-Dehydro-3-deoxy-D-gluconate; DGMP; Deoxyguanosine; DTMP; Octadecenoate (n-C18:1); Tetradecanoate (n-C14:0); Ethanolamine; Fe2+; D-Fructose; D-Fructuronate; Fumarate; Galactitol; D-Gluconate; D-Glucuronate; Beta-1,3/1,4-glucan (Barley, n=6, Glc beta1->3,4 Glc); Beta-1,3/1,4-glucan (Barley, n=4, Glc beta1->3,4 Glc); Glycerol 3-phosphate; Glycine betaine; GMP; Guanosine; Guanine; Hydrogen sulfide; Protoheme; 4-Hydroxyphenylacetate; Hypoxanthine; Indole 3 acetaldehyde; L-Isoleucine; IMP; Myo-Inositol; Alpha L Arabinan; Lactose; L-Lactate; Laminaribiose; D-Malate; Maltoheptaose; Mannotetraose; Two linked disacharide pentapeptide murein units (uncrosslinked, middle of chain); Two disacharide linked murein units, pentapeptide crosslinked tetrapeptide (A2pm->D-ala) (middle of chain); Two disacharide linked murein units, pentapeptide corsslinked tripeptide (A2pm->A2pm) (middle of chain); Three linked disacharide pentapeptide murein units (uncrosslinked, middle of chain); Three disacharide linked murein units (pentapeptide crosslinked tetrapeptide (A2pm->D-ala) tetrapeptide corsslinked tetrapeptide (A2pm->D-ala)) (middle of chain); L-Methionine; D-Mannitol; Undecaprenyl-diphospho-N-acetylmuramoyl-(N-acetylglucosamine)-L-ala-D-glu-meso-2,6-diaminopimeloyl-D-ala-D-ala; Undecaprenyl diphosphate; Nitrite; UMP; Nitrate; Nitric oxide; Uridine; Undecaprenyl diphosphate galactose-rhamnose-mannose-abequose-acetyl; Octanoate (n-C8:0); (R)-Pantothenate; L-Prolinylglycine; Putrescine; Sulfate; L-Tryptophan; Raffinose; Spermidine; Urea; D-Ribose; L-Rhamnose; D-Sorbitol; Shikimate; L-tartrate; Thiamin; Thymidine; Thymine; Trehalose; Thiosulfate; Uracil; Xanthine; Xanthosine 5'-phosphate; Xanthosine; Xylan (4 backbone units, 1 glcur side chain); Xylotriose; D-Xylose; Xylobiose.

Boundary reactions, cytosol, leaves the system: 4-Hydroxy-benzyl alcohol; Siroheme.